Organism: Pyrus bretschneideri
Source: PlantRegMap
Method: promoter motif matches that lie in conserved elements or pass the FunTFBS conservation filter

Targets with a functional binding site (FunTFBS) (22):
Pbr042754.1, Pbr002602.1, Pbr036215.1, Pbr025360.1, Pbr000043.1, Pbr006462.1, Pbr036332.1, Pbr039225.1, Pbr001186.1, Pbr039516.1, Pbr042813.1, Pbr001473.1, Pbr005153.1, Pbr000042.1, Pbr009687.1, Pbr000281.1, Pbr023935.1, Pbr019729.1, Pbr022922.1, Pbr042790.1, Pbr029414.1, Pbr013575.1

Targets with a motif in a conserved element (127):
Pbr008286.1, Pbr013654.1, Pbr030428.1, Pbr017581.1, Pbr034056.1, Pbr020878.1, Pbr007970.1, Pbr009305.1, Pbr007378.1, Pbr020647.1, Pbr025597.1, Pbr029553.1, Pbr040956.1, Pbr029709.1, Pbr000280.1, Pbr000589.1, Pbr016272.1, Pbr041800.1, Pbr037331.1, Pbr032369.1, Pbr001534.1, Pbr006474.1, Pbr026610.2, Pbr000287.1, Pbr008785.1,
Pbr037296.1, Pbr014711.1, Pbr037943.1, Pbr023268.1, Pbr003307.1, Pbr020168.1, Pbr015073.1, Pbr037313.1, Pbr042663.1, Pbr035270.1, Pbr010171.1, Pbr014403.1, Pbr041060.1, Pbr003662.1, Pbr001888.1, Pbr026362.1, Pbr035122.1, Pbr029135.1, Pbr036136.1, Pbr004800.1, Pbr012255.1, Pbr015759.1, Pbr028697.1, Pbr018886.1, Pbr002919.1,
Pbr016125.1, Pbr008602.1, Pbr019514.2, Pbr030755.1, Pbr020945.1, Pbr005540.1, Pbr023899.1, Pbr026451.1, Pbr035385.1, Pbr014359.1, Pbr009627.1, Pbr025751.1, Pbr040025.1, Pbr005841.1, Pbr015003.1, Pbr029017.1, Pbr028338.1, Pbr000187.1, Pbr025102.1, Pbr006385.1, Pbr021105.1, Pbr022233.1, Pbr014714.1, Pbr019875.1, Pbr008249.1,
Pbr033067.1, Pbr017283.1, Pbr035883.1, Pbr007793.1, Pbr041949.1, Pbr039864.1, Pbr004083.1, Pbr000288.1, Pbr001690.1, Pbr024317.1, Pbr015921.1, Pbr025861.1, Pbr021483.2, Pbr009702.1, Pbr024041.1, Pbr033297.1, Pbr025011.1, Pbr019772.1, Pbr026820.1, Pbr012899.1, Pbr042624.1, Pbr042879.1, Pbr016325.1, Pbr010342.1, Pbr013250.1,
Pbr040652.1, Pbr028584.1, Pbr026402.2, Pbr017150.1, Pbr010594.1, Pbr017420.1, Pbr009835.1, Pbr033442.1, Pbr011859.1, Pbr011669.1, Pbr029871.1, Pbr003178.1, Pbr016896.1, Pbr013045.1, Pbr008350.1, Pbr008172.1, Pbr001388.1, Pbr042671.1, Pbr007324.1, Pbr034048.1, Pbr022019.1, Pbr038817.1, Pbr024365.1, Pbr032709.1, Pbr036254.1,
Pbr006056.1, Pbr009284.2

Regulon: Pbr001171.1 targets
